Gut microbiome atlas model msp_0704: Histidine metabolism
Organism: unclassified Clostridiales 5 (metagenomic species pangenome msp_0704)
5 reactions.
The model file names no subsystems; reactions are grouped by the subsystem or pathway that their identifiers have in BiGG, VMH, KEGG or MetaCyc, so a group may be only a fragment of its pathway.

1. L-Histidine:beta-alanine ligase (AMP-forming) (rxn00864), EC 6.3.2.11
   ATP + beta-Alanine + L-Histidine → PPi + AMP + Carnosine  (cytosol)

2. L-Histidinol-phosphate phosphohydrolase (rxn02160), EC 3.1.3.15
   H2O + L-histidinol-phosphate → Phosphate + H+ + L-Histidinol  (cytosol)

3. 5-Amino-2-oxopentanoate:2-oxoglutarate aminotransferase (rxn02320), EC 2.6.1.9
   2-Oxoglutarate + L-histidinol-phosphate ⇌ L-Glutamate + imidazole acetol-phosphate  (cytosol)

4. 5-Formiminotetrahydrofolate:L-glutamate N-formiminotransferase (rxn01641), EC 2.1.2.5
   L-Glutamate + 5-Formiminotetrahydrofolate ⇌ Tetrahydrofolate + N-Formimino-L-glutamate  (cytosol)

5. N(pai)-Methyl-L-histidine:beta-alanine ligase (AMP-forming) (rxn02352), EC 3.4.13.20, 6.3.2.11
   ATP + beta-Alanine + 1-Methylhistidine → PPi + AMP + Anserine  (cytosol)